Organism: Sphingomonas horti. Proteins placed by automatic annotation (unreviewed entries).

Sub-pathway: heme O from protoheme
Step 1 of 1: heme o synthase (EC 2.5.1.141). Genes: ctaB (GON01_07255, A0A6I4IZP4)
  heme b + (2E,6E)-farnesyl diphosphate + H2O = Fe(II)-heme o + diphosphate [RHEA:28070]

Pathway: heme O biosynthesis (porphyrin-containing compound metabolism) in Sphingomonas horti.
